GDP-alpha-D-mannose biosynthesis in Gynuella sunshinyii YC6258

Class: Nucleotide-sugar biosynthesis. Proteins placed by automatic annotation (unreviewed entries).

Sub-pathway: GDP-alpha-D-mannose from alpha-D-mannose 1-phosphate (GTP route)
Step 1 of 1: mannose-1-phosphate guanylyltransferase (EC 2.7.7.13). Genes: YC6258_00974 (A0A0C5VRX6), YC6258_03258 (A0A0C5VY50)
  alpha-D-mannose 1-phosphate + GTP + H(+) = GDP-alpha-D-mannose + diphosphate [RHEA:15229]
